Organism: Spirodela polyrhiza
Source: SpirodelaCyc enzyme list, placed on PMN pathways by enzyme name (computationally predicted pathway/genome database)

Reaction steps:
1. a tetrahydrofolate + n-1 H2O => 5,6,7,8-tetrahydrofolate + n-1 L-glutamate (EC 3.4.19.9)
   enzyme: Folatepolyglutamate(n), encoded by SPIPO14G0029800

Genes (1): SPIPO14G0029800

This is the pathway glutamate removal from folates

Identifier: PWY-2161B
Pathway class: Folate Biosynthesis
Evidence in the reference record: computational

Summary (from the reference record of this pathway):
General Background Folates are required in a variety of reactions (known as one-carbon metabolism) in both bacterial and mammalian tissues, where they act as carriers of one-carbon units in various oxidation states. These one-carbon units are utilized in the biosynthesis of various cellular components, including glycine, methionine, formylmethionine, thymidylate, pantothenate and purine nucleotides. During folate biosynthesis the enzyme EC 6.3.2.12, dihydrofolate synthase, adds an L-glutamate residue to 7,8-dihydropteroate, resulting in 7,8-dihydrofolate monoglutamate, also known as H2PteGlu1. This molecule in turn is reduced by dihydrofolate reductase to tetrahydropteroyl mono-L-glutamate (tetrahydrofolate, H4PteGlu1, or THF) (see superpathway of tetrahydrofolate biosynthesis and salvage). THF can then be converted to several other folate molecules [PMID 11501996] (see folate transformations I). However, most folate molecules are further modified in cells by successive additions of L-glutamate residues, forming folate polyglutamates (or folylpoly-γ-glutamates) (see folate polyglutamylation). Most of the glutamate residues are added by γ-carboxy-linked polyglutamylation via an amide linkage to the γ-carboxylate group of the folate or folate derivative. Since these isopeptide bonds are different from the more common α-carboxyl-linked amide bonds, they are not hydrolyzed by most peptidases or proteases. About This Pathway As vertebrates are not able to synthesize folate in vivo, they are absolutely dependent on nutritional sources, making folate a vitamin. Food folates exist mainly as the polyglutamylated forms N5-methyl-tetrahydrofolate (N5-methyl-H4PteGlun) and N10-formyl-tetrahydrofolate (N10-formyl-H4PteGlun) [PMID 405403]. In animals, during the absorption of food folates, which are usually polyglutamylated, the folate derivatives are hydrolyzed to a mono-glutamate level prior to transport by the enzyme EC 3.4.19.9, γ-glutamyl hydrolase. The monoglutamylated forms are then metabolized within the enterocyte into N5-methyl-tetrahydropteroyl mono-L-glutamate. This monoglutamyl folate coenzyme is the plasma form of the vitamin [PMID 13906633, 2736319], and is transported to peripheral tissues where it is demethylated by the vitamin B12-dependent EC 2.1.1.13, methionine synthase, to monoglutamyl tetrahydrofolate (H4PteGlu1). γ-Glutamyl hydrolases were characterized from multiple sources, and exhibit either endo- or exopeptidase activity, depending on the organism and tissue of origin [PMID 6547136]. In mammals they are often lysosomal with an acidic pH optimum [PMID 2174100]. The enzyme is often sulfhydryl and zinc dependent [PMID 2867095, 2341911], may be heavily glycosylated [PMID 1150668, 8343522], and has molecular mass between 50 and 150 kDa.
